Prephenate biosynthesis in Salinisphaera shabanensis E1L3A

Class: Metabolic intermediate biosynthesis. Proteins placed by automatic annotation (unreviewed entries).

Sub-pathway: prephenate from chorismate
Step 1 of 1: chorismate mutase (EC 5.4.99.5); prephenate dehydratase (EC 4.2.1.51). Genes: pheA (SSPSH_002411, U2FWT5)
  chorismate = prephenate [RHEA:13897]
  prephenate + H(+) = 3-phenylpyruvate + CO2 + H2O [RHEA:21648]
